Pathway: Adipocytokine signaling pathway - Cygnus atratus (black swan)
KEGG pathway cata04920
Organism: Cygnus atratus (black swan) (Eukaryotes > Animals > Birds > Anseriformes)
The steps and any description are KEGG's general ones. This genome's genes are matched to them by orthology.
Class: Organismal Systems > Endocrine system

Increased adipocyte volume and number are positively correlated with leptin production, and negatively correlated with production of adiponectin. Leptin is an important regulator of energy intake and metabolic rate primarily by acting at hypothalamic nuclei. Leptin exerts its anorectic effects by modulating the levels of neuropeptides such as NPY, AGRP, and alpha-MSH. This leptin action is through the JAK kinase, STAT3 phosphorylation, and nuclear transcriptional effect. Adiponectin lowers plasma glucose and FFAs. These effects are partly accounted for by adiponectin-induced AMPK activation, which in turn stimulates skeletal muscle fatty acid oxidation and glucose uptake. Furthermore, activation of AMPK by adiponectin suppresses endogenous glucose production, concomitantly with inhibition of PEPCK and G6Pase expression. The proinflammatory cytokine TNFalpha has been implicated as a link between obesity and insulin resistance. TNFalpha interferes with early steps of insulin signaling. Several data have shown that TNFalpha inhibits IRS1 tyrosine phosphorylation by promoting its serine phosphorylation. Among the serine/threonine kinases activated by TNFalpha, JNK, mTOR and IKK have been shown to be involved in this phosphorylation.

## Interactions and regulation (reference wiring, genes placed by orthology)
* TNFRSF1A activates TRADD.
* TRADD activates TRAF2.
* TRAF2 indirectly activates MTOR, MAPK9/MAPK10/MAPK8 and CHUK/IKBKB.
* MTOR inhibits IRS1/IRS2/IRS4.
* CHUK/IKBKB phosphorylates NFKBIB/NFKBIA/NFKBIE.
* CHUK/IKBKB inhibits IRS1/IRS2/IRS4 by phosphorylation.
* MAPK9/MAPK10/MAPK8 inhibits IRS1/IRS2/IRS4 by phosphorylation.
* TNFRSF1B activates TRAF2.
* NFKB1 dissociates from NFKBIB/NFKBIA/NFKBIE.
* NFKB1 induces expression of SOCS3.
* SOCS3 inhibits IRS1/IRS2/IRS4, LEPR and JAK2.
* LEPR activates JAK2.
* LEPR indirectly activates PPARA and STK11.
* JAK2 activates STAT3 and PTPN11/118253407 [PTPN11] by phosphorylation.
* STAT3 induces expression of SOCS3, POMC and CPT1A/CPT1B.
* STAT3 represses expression of PPARGC1A, AGRP and NPY.
* CPT1A/CPT1B is linked to ACSL1 group (ACSL1, ACSL5, ACSL6, ACSL3, ACSL4, ACSBG2, ACSBG1) via Acyl-CoA.
* ACSL1 group is linked to Fatty acid (relation type not given).
* PPARA induces expression of CPT1A/CPT1B.
* PPARA is linked to Long-chain fatty acid (relation type not given).
* STK11 activates PRKAA2 group (PRKAA2, PRKAA1, PRKAB2, PRKAB1, PRKAG1, PRKAG2, PRKAG3) by phosphorylation.
* PRKAA2 group indirectly activates SLC2A1.
* PRKAA2 group indirectly inhibits PCK1 and G6PC2/G6PC1.
* PRKAA2 group inhibits ACACB by phosphorylation.
* ACACB is linked to CPT1A/CPT1B via Malonyl-CoA.
* PRKCQ activates CHUK/IKBKB and MAPK9/MAPK10/MAPK8.
* PRKCQ is linked to Diacylglycerol (relation type not given).
* AKT2/AKT1/AKT3 is linked to N-Acylsphingosine (relation type not given).
* CD36 is linked to Fatty acid (relation type not given).
* ADIPOQ activates ADIPOR1/ADIPOR2.
* ADIPOR1/ADIPOR2 indirectly activates PPARA.
* ADIPOR1/ADIPOR2 binds APPL1.
* Calcium cation activates CAMKK2.
* CAMKK2 activates PRKAA2 group by phosphorylation.
* RXRA/RXRG is linked to 9-cis-Retinoic acid (relation type not given).

## Genes
* TNFRSF1A (118245101): tumor necrosis factor receptor superfamily member 1A [K03158]
* TRADD (118246384): tumor necrosis factor receptor type 1-associated DEATH domain protein isoform X1 [K03171]
* TNFRSF1B (118253327): tumor necrosis factor receptor superfamily member 1B isoform X1 [K05141]
* TRAF2 (118260735): TNF receptor-associated factor 2 isoform X1 [K03173; EC 2.3.2.27]
* MTOR (118253301): serine/threonine-protein kinase mTOR isoform X1 [K07203; EC 2.7.11.1]
* MAPK9 (118254865): mitogen-activated protein kinase 9 isoform X1 [K04440; EC 2.7.11.24]
* MAPK10 (118248962): mitogen-activated protein kinase 10 isoform X1 [K04440; EC 2.7.11.24]
* MAPK8 (118243928): mitogen-activated protein kinase 8 isoform X1 [K04440; EC 2.7.11.24]
* CHUK (118247527): inhibitor of nuclear factor kappa-B kinase subunit alpha [K04467; EC 2.7.11.10]
* IKBKB (118256066): inhibitor of nuclear factor kappa-B kinase subunit beta isoform X1 [K07209; EC 2.7.11.10]
* NFKBIA (118244752): NF-kappa-B inhibitor alpha [K04734]
* NFKBIB (118261456): LOW QUALITY PROTEIN: NF-kappa-B inhibitor beta [K02581]
* NFKBIE (118253875): NF-kappa-B inhibitor epsilon [K05872]
* NFKB1 (118244650): nuclear factor NF-kappa-B p105 subunit isoform X1 [K02580]
* SOCS3 (118259262): suppressor of cytokine signaling 3 [K04696]
* IRS1 (118247238): insulin receptor substrate 1 [K16172]
* IRS2 (118257481): insulin receptor substrate 2 [K07187]
* IRS4 (118245459): insulin receptor substrate 4 [K07187]
* AKT2 (118261257): LOW QUALITY PROTEIN: RAC-beta serine/threonine-protein kinase [K04456; EC 2.7.11.1]
* AKT1 (118250209): RAC-alpha serine/threonine-protein kinase [K04456; EC 2.7.11.1]
* AKT3 (118256722): RAC-gamma serine/threonine-protein kinase isoform X1 [K04456; EC 2.7.11.1]
* CD36 (118249416): platelet glycoprotein 4 [K06259]
* ACSL1 (118253474): long-chain-fatty-acid--CoA ligase 1 [K01897; EC 6.2.1.3]
* ACSL5 (118248696): long-chain-fatty-acid--CoA ligase 5 [K01897; EC 6.2.1.3]
* ACSL6 (118254948): long-chain-fatty-acid--CoA ligase 6 isoform X2 [K01897; EC 6.2.1.3]
* ACSL3 (118247069): fatty acid CoA ligase Acsl3 [K01897; EC 6.2.1.3]
* ACSL4 (118245232): long-chain-fatty-acid--CoA ligase 4 isoform X1 [K01897; EC 6.2.1.3]
* ACSBG2 (118260544): long-chain-fatty-acid--CoA ligase ACSBG2 isoform X1 [K15013; EC 6.2.1.3]
* ACSBG1 (118251674): long-chain-fatty-acid--CoA ligase ACSBG1 isoform X1 [K15013; EC 6.2.1.3]
* PRKCQ (118249417): protein kinase C theta type [K18052; EC 2.7.11.13]
* LEPR (118256935): leptin receptor isoform X1 [K05062]
* JAK2 (118258704): tyrosine-protein kinase JAK2 isoform X1 [K04447; EC 2.7.10.2]
* STAT3 (118259131): signal transducer and activator of transcription 3 isoform X1 [K04692]
* POMC (118256555): pro-opiomelanocortin [K05228]
* AGRP (118246590): agouti-related protein [K05231]
* NPY (118255907): pro-neuropeptide Y [K05232]
* PPARGC1A (118251103): peroxisome proliferator-activated receptor gamma coactivator 1-alpha [K07202]
* PCK1 (118248825): phosphoenolpyruvate carboxykinase, cytosolic [GTP] isoform X1 [K01596; EC 4.1.1.32]
* G6PC2 (118261712): glucose-6-phosphatase 2 isoform X1 [K01084; EC 3.1.3.9]
* G6PC1 (118259113): glucose-6-phosphatase catalytic subunit 1 isoform X2 [K01084; EC 3.1.3.9]
* 118253407: tyrosine-protein phosphatase non-receptor type 11-like isoform X4 [K07293; EC 3.1.3.48]
* PTPN11 (118257597): tyrosine-protein phosphatase non-receptor type 11 [K07293; EC 3.1.3.48]
* PPARA (118250112): peroxisome proliferator-activated receptor alpha [K07294]
* RXRA (118252194): retinoic acid receptor RXR-alpha isoform X1 [K08524]
* RXRG (118243557): retinoic acid receptor RXR-gamma [K08526]
* ADIPOQ (118247137): adiponectin [K07296]
* ADIPOR1 (118259539): adiponectin receptor protein 1 [K07297]
* ADIPOR2 (118250092): adiponectin receptor protein 2 isoform X1 [K07297]
* APPL1 (118253687): DCC-interacting protein 13-alpha [K08733]
* STK11 (118260069): serine/threonine-protein kinase STK11 isoform X1 [K07298; EC 2.7.11.1]
* CAMKK2 (118257239): calcium/calmodulin-dependent protein kinase kinase 2 isoform X1 [K07359; EC 2.7.11.17]
* PRKAA2 (118243521): 5'-AMP-activated protein kinase catalytic subunit alpha-2 [K07198; EC 2.7.11.31]
* PRKAA1 (118257770): 5'-AMP-activated protein kinase catalytic subunit alpha-1 [K07198; EC 2.7.11.31]
* PRKAB2 (118243352): 5'-AMP-activated protein kinase subunit beta-2 isoform X1 [K07199]
* PRKAB1 (118252942): 5'-AMP-activated protein kinase subunit beta-1 [K07199]
* PRKAG1 (118261344): 5'-AMP-activated protein kinase subunit gamma-1 isoform X1 [K07200]
* PRKAG2 (118251785): 5'-AMP-activated protein kinase subunit gamma-2 isoform X2 [K07200]
* PRKAG3 (118252618): 5'-AMP-activated protein kinase subunit gamma-3 isoform X1 [K07200]
* ACACB (118257611): acetyl-CoA carboxylase 2 isoform X1 [K01946; EC 6.4.1.2, 6.3.4.14, 2.1.3.15]
* CPT1A (118250772): carnitine O-palmitoyltransferase 1, liver isoform isoform X1 [K08765; EC 2.3.1.21]
* CPT1B (118259626): carnitine O-palmitoyltransferase 1, muscle isoform isoform X1 [K19523; EC 2.3.1.21]
* SLC2A1 (118258802): solute carrier family 2, facilitated glucose transporter member 1 [K07299]

## Compounds on the reference map, across all species
Acyl-CoA; Calcium cation; Malonyl-CoA; Fatty acid; Diacylglycerol; N-Acylsphingosine; Long-chain fatty acid; 9-cis-Retinoic acid

## Related pathways
* MAPK signaling pathway; Insulin signaling pathway
